Arabinogalactan biosynthesis - Mycobacterium - Corynebacterium breve
KEGG pathway cbre00572
Organism: Corynebacterium breve (Prokaryotes > Bacteria > Actinomycetota > Corynebacterium)
Derived from the reference map by orthology, which does not show that the pathway is active here.
Class: Metabolism > Glycan biosynthesis and metabolism

Just like lipoarabinomannan (map00571), arabinogalactan (AG) is a major heteropolysaccharide found on the mycobacterium cell wall. AG consists of a linear galactan chain of galactofuranosyl (Galf) residues covalently connected to peptidoglycan (PG), with branches of three similar arabinan chains comprising arabinofuranosyl (Araf) residues. The non-reducing ends of arabinans are often covalently attached to the long fatty acids of mycolic acids. Thus, the covalently linked network of PG and mycolylated AG, termed the mycolyl-arabinogalactan-peptidoglycan (mAGP) complex, forms an exceptionally robust cell wall and provides a permeability barrier to antibiotics.

## Galactofuranan biosynthesis, decaprenyl phosphate + UDP-GlcNAc (+ dTDP-Rha/UDP-Galf) => GL-5 (module M00888, complete in this genome)
1) Decaprenol phosphate + UDP-N-acetyl-D-glucosamine => GlcNAc-pyrophosphoryldecaprenol. UDP-N-acetyl-D-glucosamine + Decaprenol phosphate <=> UMP + GlcNAc-pyrophosphoryldecaprenol (R12075, EC 2.7.8.35). Catalysed by UDP-GlcNAc:undecaprenyl-phosphate/decaprenyl-phosphate GlcNAc-1-phosphate transferase: QP027_04360.
2) GlcNAc-pyrophosphoryldecaprenol + dTDP-L-rhamnose => Rhamnosyl-N-acetyl-glucosaminyl-decaprenyl diphosphate. dTDP-L-rhamnose + GlcNAc-pyrophosphoryldecaprenol <=> dTDP + Rhamnosyl-N-acetyl-glucosaminyl-decaprenyl diphosphate (R12077, EC 2.4.1.289). Catalysed by N-acetylglucosaminyl-diphospho-decaprenol L-rhamnosyltransferase: QP027_02310.
3) Rhamnosyl-N-acetyl-glucosaminyl-decaprenyl diphosphate + UDP-alpha-D-galactofuranose => Glycolipid 3. UDP-alpha-D-galactofuranose + Rhamnosyl-N-acetyl-glucosaminyl-decaprenyl diphosphate <=> UDP + Glycolipid 3 (R12078, EC 2.4.1.287). Catalysed by rhamnopyranosyl-N-acetylglucosaminyl-diphospho-decaprenol beta-1,3/1,4-galactofuranosyltransferase: QP027_00250.
4) Glycolipid 3 => Glycolipid 4. UDP-alpha-D-galactofuranose + Glycolipid 3 <=> UDP + Glycolipid 4 (R12079, EC 2.4.1.287). Catalysed by rhamnopyranosyl-N-acetylglucosaminyl-diphospho-decaprenol beta-1,3/1,4-galactofuranosyltransferase: QP027_00250.
5) Glycolipid 4 => Glycolipid 5. UDP-alpha-D-galactofuranose + Glycolipid 4 <=> UDP + Glycolipid 5 (R12080, EC 2.4.1.288). Catalysed by galactofuranosylgalactofuranosylrhamnosyl-N-acetylglucosaminyl-diphospho-decaprenol beta-1,5/1,6-galactofuranosyltransferase: QP027_10490.

## Further reactions
* AGP + Trehalose monomycolate => mAGP. Trehalose monomycolate + AGP <=> alpha,alpha-Trehalose + mAGP (R13278, EC 2.3.1.-). Catalysed by diacylglycerol O-acyltransferase / trehalose O-mycolyltransferase / mycolyltransferase Ag85: QP027_10470.

## Other genes on the map
* QP027_00205: galactan 5-O-arabinofuranosyltransferase [K13686; EC 2.4.2.46]
* QP027_10475: hypothetical protein [K13687; EC 2.4.2.-]
* QP027_06265: glycosyltransferase family 87 protein [K16647; EC 2.4.2.47]
* QP027_10360: alpha-(1->3)-arabinofuranosyltransferase family protein [K16648; EC 2.4.2.-]
* QP027_02305: LCP family protein [K27775]

## Modules complete in this genome
* Galactofuranan biosynthesis, decaprenyl phosphate + UDP-GlcNAc (+ dTDP-Rha/UDP-Galf) => GL-5 (M00888)
